Organism: Gossypium aridum. Proteins placed by automatic annotation (unreviewed entries).

Other members. Genes: Goari_017121 (A0A7J8WLN0), Goari_017790 (A0A7J8WMN4), Goari_021104 (A0A7J8YDB9), Goari_001059 (A0A7J8YJE9)

Pathway: UMP biosynthesis via salvage pathway (pyrimidine metabolism) in Gossypium aridum.
